# RNA processing > pre-mRNA splicing > U2-type-intron-specific major spliceosome > U5 small nuclear ribonucleoprotein particle (snRNP) > protein factor (PRPF8/SUS2)

Organism: Coffea canephora
Source: MapMan bin assignment (PLAZA 5.0)

Genes assigned to this bin (2):
- Cc00_g08660
- Cc01_g01870

Identifier: 16.2.1.4.4
Parent bin: RNA processing > pre-mRNA splicing > U2-type-intron-specific major spliceosome > U5 small nuclear ribonucleoprotein particle (snRNP)
